Organism: Pigmentiphaga kullae. Proteins placed by automatic annotation (unreviewed entries).

Sub-pathway: malonyl-CoA from acetyl-CoA
Step 1 of 1: biotin carboxylase (EC 6.3.4.14). Genes: EV675_5728 (A0A4Q7N6X8)
  N(6)-biotinyl-L-lysyl-[protein] + hydrogencarbonate + ATP = N(6)-carboxybiotinyl-L-lysyl-[protein] + ADP + phosphate + H(+) [RHEA:13501]
Step 1 of 1: acetyl-CoA carboxytransferase (EC 2.1.3.15). Genes: accD (EV675_2945, A0A4Q7NBQ7), accA (EV675_4288, A0A4Q7NF49)
  N(6)-carboxybiotinyl-L-lysyl-[protein] + acetyl-CoA = N(6)-biotinyl-L-lysyl-[protein] + malonyl-CoA [RHEA:54728]

Pathway: malonyl-CoA biosynthesis (lipid metabolism) in Pigmentiphaga kullae.
